MapMan bin: Cell wall organisation > pectin > modification and degradation > pectin acetylesterase
Species: Trifolium pratense
Database: MapMan bin assignment (PLAZA 5.0)
Identifier: 21.3.5.4
Parent bin: Cell wall organisation > pectin > modification and degradation

Genes assigned to this bin (13):
TPR.G16820 TPR.G23273 TPR.G34899 TPR.G29596 TPR.G30314 TPR.G12702 TPR.G1612 TPR.G11374 TPR.G16807 TPR.G26964 TPR.G26975 TPR.G19936 TPR.G8372
